Type II secretion/Type IV pili in Cycloclasticus zancles 78-ME

Genome GCF_000442595.1 (Gammaproteobacteria); 20 of 27 orthologous groups present.

- FimT, Type IV pilus assembly protein FimT or FimU (COG4970): CYCME_RS00365 (WP_020931787.1, 192 aa)
- GspD, Type II/type III secretion systems/type IV pilus secretin GspD/PulD/PilQ/YscC/InvG/EscC/HrcC,GspD/ SctC family (COG1450): CYCME_RS02690 (WP_020932080.1, 559 aa)
- GspE, Type II secretion system/type IV pilus assembly ATPase GspE/PulE/PilB (COG2804): CYCME_RS02700 (WP_020932082.1, 568 aa), CYCME_RS11030 (WP_020933065.1, 569 aa)
- GspF, Type II secretion system/type IV pilus membrane platform protein GspF/PulF/PilC (COG1459): CYCME_RS02705 (WP_020932083.1, 400 aa), CYCME_RS11035 (WP_015005194.1, 406 aa)
- GspL, Type II secretion system/type IV pilus alignment protein GspL/PulL/PilM (COG4972): CYCME_RS00280 (WP_020931773.1, 353 aa)
- GspM, Type II secretion system/type IV pilus alignment protein GspM/PulM/PilN (COG3166): CYCME_RS00285 (WP_020931774.1, 184 aa)
- GspO, Type II secretion system/type IV prepilin peptidase GspO/PulO/PilD (COG1989): CYCME_RS11040 (WP_020933066.1, 291 aa)
- GspO, Type II secretion system/type IV prepilin peptidase GspO/PulO/PilD (COG2165): CYCME_RS02730 (WP_020932088.1, 222 aa), CYCME_RS07385 (WP_015005885.1, 122 aa)
- ComE, Type II secretion system/DNA uptake membrane channel ComE/HofQ (COG4796): CYCME_RS00300 (WP_051184127.1, 713 aa)
- PilO, Type II secretion system/type IV pilus alignment protein PilO (COG3167): CYCME_RS00290 (WP_020931775.1, 194 aa)
- FimV, Type IV pilus assembly protein FimV (COG3170): CYCME_RS05255 (WP_020932339.1, 694 aa)
- PilA, Type IV pilus major pilin PilA (COG4969): CYCME_RS13275 (WP_020933136.1, 155 aa)
- PilE, Type IV pilus minor pilin/pseudopilin PilE (COG4968): CYCME_RS00340 (WP_020931782.1, 145 aa)
- PilF, Type IV pilus assembly pilotin PilF, contains TPR repeats (COG3063): CYCME_RS08555 (WP_020932768.1, 209 aa), CYCME_RS09700 (WP_041932957.1, 259 aa)
- PilJ, PilJ domain of type IV pilus chemoreceptor PilJ (COG6004): CYCME_RS09635 (WP_020161896.1, 503 aa)
- PilT, Type IV pilus retraction ATPase PilT/PilU (COG2805): CYCME_RS00375 (WP_020931789.1, 345 aa)
- PilV, Type IV pilus minor pilin/pseudopilin PilV (COG4967): CYCME_RS00360 (WP_020931786.1, 146 aa)
- PilW, Type IV pilus minor pilin/pseudopilin PilW (COG4966): CYCME_RS00355 (WP_020931785.1, 360 aa)
- PilX, Type IV pilus assembly protein PilX (COG4726): CYCME_RS00350 (WP_041932847.1, 174 aa)
- PilY1, Type IV pilus tip-associated adhesin PilY1 (COG3419): CYCME_RS12800 (WP_020931783.1, 1312 aa)
Not found in this genome: EpsS (COG6003), GspC (COG3031), GspN (COG6001), GspS (COG6002), PulJ (COG4795), PilX2 (COG6006), PilY2 (COG6005)
